A KEGG organism pathway
Organism: Methylococcus mesophilus (Prokaryotes > Bacteria > other Gammaproteobacteria > Methylococcus)
Projected from a reference pathway through KEGG orthologs, so not all of it need apply to this organism.

[Genes]
  htpG (OOT43_06540): molecular chaperone HtpG [K04079]
  OOT43_16200: Hsp20/alpha crystallin family protein [K13993]
  OOT43_17685: Hsp20/alpha crystallin family protein [K13993]

The pathway described above: Protein processing in endoplasmic reticulum - Methylococcus mesophilus
KEGG pathway mmeo04141
Class: Genetic Information Processing > Folding, sorting and degradation
